NAD metabolism in Bacillus paralicheniformis ATCC 9945a
Subsystem of AGORA2 Bacillus paralicheniformis ATCC 9945a, a genome-scale metabolic model of Bacillus paralicheniformis ATCC 9945a, version 2.01. It holds 15 reactions and 13 genes.

- L-aspartate + H2O + O2 → Hydrogen peroxide + Ammonium + Oxaloacetate in the cytosol. L-aspartate oxidase (EC 1.4.3.16), encoded by BALI_RS14735. MetaNetX MNXR81763.
- L-aspartate + Fumarate → H+ + Iminoaspartate + Succinate in the cytosol. L-aspartate oxidase (EC 1.4.3.16), no gene assigned.
- Dihydroxyacetone phosphate + Iminoaspartate → 2 H2O + phosphate + quinolinate(2-) in the cytosol. quinolinate synthase (EC 4.1.99.-), encoded by BALI_RS14725. MetaNetX MNXR84092.
- 2 H+ + 5-Phospho-alpha-D-ribose 1-diphosphate + quinolinate(2-) → CO2 + Nicotinate D-ribonucleotide + Diphosphate in the cytosol. Nicotinate-Nucleotide Diphosphorylase (Carboxylating) (EC 2.4.2.19), encoded by BALI_RS14730. Rhea 12736; KEGG R03348; MetaNetX MNXR101980.
- ATP + H+ + Nicotinate D-ribonucleotide → Deamino-NAD+ + Diphosphate in the cytosol. Nicotinate-Nucleotide Adenylyltransferase (EC 2.7.7.1, 2.7.7.18), encoded by BALI_RS13870. Rhea 22863; KEGG R03005; MetaNetX MNXR101978.
- ATP + Deamino-NAD+ + Ammonium → AMP + H+ + NAD+ + Diphosphate in the cytosol. NAD synthase (nh3) (EC 6.3.1.5, 6.3.5.1), encoded by BALI_RS01910. Rhea 21191; KEGG R00189; MetaNetX MNXR101897.
- 5,6-Dimethylbenzimidazole + Nicotinate D-ribonucleotide → N1-(5-Phospho-alpha-D-ribosyl)-5,6-dimethylbenzimidazole + H+ + Nicotinate in the cytosol. Nicotinate-nucleotide dimethylbenzimidazole phosphoribosyltransferase (EC 2.4.2.21), no gene assigned. MetaNetX MNXR3837.
- H+ + Nicotinate + 5-Phospho-alpha-D-ribose 1-diphosphate → Nicotinate D-ribonucleotide + Diphosphate in the cytosol. NAPRTase (EC 2.4.2.11), encoded by BALI_RS16860. MetaNetX MNXR101910.
- H2O + Nicotinate D-ribonucleotide → Nicotinate D-ribonucleoside + phosphate in the cytosol. Nicotinate D-Ribonucleotide Phosphohydrolase (EC 3.1.3.-, 3.1.3.5), encoded by BALI_RS04520 or BALI_RS05350. Rhea 30938; KEGG R03346; MetaNetX MNXR102027.
- H+ + Nicotinate + alpha-D-Ribose 1-phosphate ⇌ Nicotinate D-ribonucleoside + phosphate in the cytosol. nucleotide phosphatase (EC 2.4.2.1), encoded by BALI_RS11495 or BALI_RS12545 or BALI_RS01055. MetaNetX MNXR3856.
- L-aspartate + O2 → Hydrogen peroxide + H+ + Iminoaspartate in the cytosol. L-aspartate oxidase (EC 1.4.3.16), encoded by BALI_RS14735. MetaNetX MNXR81767.
- ATP + NAD+ → ADP + H+ + NADP+ in the cytosol. NAD Kinase (EC 2.7.1.23), encoded by BALI_RS06795. Rhea 18632; KEGG R00104; MetaNetX MNXR101882.
- dTTP + NAD+ → dTDP + H+ + NADP+ in the cytosol. NAD kinase (dTTP) (EC 2.7.1.23), encoded by BALI_RS06795. MetaNetX MNXR94325.
- phosphate + N-Ribosylnicotinamide ⇌ H+ + Nicotinamide + alpha-D-Ribose 1-phosphate in the cytosol. Purine-Nucleoside Phosphorylase (EC 2.4.2.-, 2.4.2.1), encoded by (BALI_RS11495 or BALI_RS01055 or BALI_RS12545) or BALI_RS12545. KEGG R02294; MetaNetX MNXR103048.
- H2O + Nicotinamide → Nicotinate + Ammonium in the cytosol. nicotinamidase (EC 3.5.1.19), encoded by BALI_RS16865. MetaNetX MNXR83458.